One subsystem of EMBL GEMs Corynebacterium glyciniphilum AJ 3170, a genome-scale metabolic model of Corynebacterium glyciniphilum AJ 3170: 10 reactions and 14 genes.
The model file names no subsystems; reactions are grouped by the subsystem or pathway that their identifiers have in BiGG, VMH, KEGG or MetaCyc, so a group may be only a fragment of its pathway.

- Cys-Gly + H2O → L-Cysteine + Glycine in the cytosol. Alanyl aminopeptidase (cys-gly) (EC 3.4.13.18), encoded by WP_038549148.1 or WP_038549652.1 or WP_038551803.1.
- O-Acetyl-L-serine + Reduced thioredoxin + Thiosulfate ⇌ Acetate + L-Cysteine + H+ + Sulfite + Oxidized thioredoxin in the cytosol. Cysteine synthase  Thiosulfate (EC 2.5.1.47, 2.5.1.49, 4.2.99.8), encoded by WP_038550032.1.
- ATP + GTP + H2O + Sulfate → Adenosine 5'-phosphosulfate + GDP + Phosphate + Diphosphate in the cytosol. Sulfate adenyltransferase (EC 2.7.7.4), encoded by WP_038546237.1 or (WP_038550207.1 and WP_038550208.1).
- Adenosine 5'-phosphosulfate + ATP → ADP + H+ + 3'-Phosphoadenylyl sulfate in the cytosol. Adenylyl-sulfate kinase (EC 2.7.1.25), encoded by WP_081803960.1 or (WP_038550207.1 and WP_038550208.1).
- 3'-Phosphoadenylyl sulfate + Reduced thioredoxin → 2 H+ + Adenosine 3',5'-bisphosphate + Sulfite + Oxidized thioredoxin in the cytosol. Phosphoadenylyl-sulfate reductase (thioredoxin) (EC 1.8.4.8), encoded by WP_038550209.1 or WP_038550688.1.
- H2O + Adenosine 3',5'-bisphosphate → AMP + Phosphate in the cytosol. 3',5'-bisphosphate nucleotidase (EC 3.1.3.7), encoded by WP_038549976.1 or WP_038549987.1.
- Acetyl-CoA + L-Serine ⇌ O-Acetyl-L-serine + CoA in the cytosol. Serine O-acetyltransferase (EC 2.3.1.30), encoded by WP_038550033.1.
- O-Acetyl-L-serine + Hydrogen sulfide → Acetate + L-Cysteine + H+ in the cytosol. Cysteine synthase (EC 2.5.1.65), encoded by WP_038550027.1 or WP_038550032.1.
- O-Acetyl-L-serine + Hydrogen sulfide → Acetate + L-Cysteine in the cytosol. Cysteine synthase (EC 2.5.1.47, 2.5.1.65), encoded by WP_038550032.1.
- O-Acetyl-L-serine + Thiosulfate → Acetate + S-Sulfo-L-cysteine in the cytosol. O-acetyl-L-serine sulfhydrylase (EC 2.5.1.47), encoded by WP_038550032.1.

Genes: WP_081803960.1, WP_038550207.1, WP_038550208.1, WP_038550032.1, WP_038549148.1, WP_038549652.1, WP_038551803.1, WP_038549976.1, WP_038549987.1, WP_038550027.1, WP_038550209.1, WP_038550688.1, WP_038546237.1, WP_038550033.1

Subsystem: Cysteine Metabolism